AGORA2 Corynebacterium provencense DSM 101074: genome-scale metabolic model of Corynebacterium provencense DSM 101074 (version 2.01)
AGORA2 reconstructs the metabolism of human-associated microbes: drafts from KBase/ModelSEED refined with the DEMETER pipeline (Heinken et al. 2023, PMID 36658342).

The model has 1024 reactions, 945 metabolites and 726 genes. Metabolites by compartment: cytosol 844, extracellular space 101.

Subsystems (reactions, genes):
- Transport, extracellular: 114, 102
- Exchange/demand reaction: 107, 98
- Glycerophospholipid metabolism: 84, 11
- Nucleotide interconversion: 56, 39
- Fatty acid synthesis: 54, 24
- Cell wall biosynthesis: 40, 16
- Glycolysis/gluconeogenesis: 31, 33
- Valine, leucine, and isoleucine metabolism: 24, 22
- Methionine and cysteine metabolism: 23, 21
- Folate metabolism: 23, 19
- Glycine, serine, alanine, and threonine metabolism: 20, 26
- Arginine and proline metabolism: 19, 23
- Peptide metabolism: 18, 7
- Citric acid cycle: 17, 11
- Ubiquinone and other terpenoid-quinone biosynthesis: 17, 8
- Reactions with no subsystem: 17, 25
- Pentose phosphate pathway: 17, 15
- NAD metabolism: 17, 15
- Pyruvate metabolism: 16, 27
- Histidine metabolism: 16, 23
- Purine catabolism: 15, 14
- Purine synthesis: 14, 14
- Fatty acid oxidation: 13, 8
- Pyrimidine catabolism: 12, 9
- Butanoate metabolism: 11, 23
- CoA synthesis: 11, 8
- Terpenoid backbone biosynthesis: 11, 5
- Glutamate metabolism: 10, 15
- Vitamin B12 metabolism: 10, 3
- Thiamine metabolism: 10, 8
- Lysine metabolism: 10, 10
- Phenylalanine metabolism: 10, 11
- Vitamin B6 metabolism: 9, 7
- Heme synthesis: 9, 9
- Tryptophan metabolism: 8, 10
- Alanine and aspartate metabolism: 8, 11
- Pyrimidine synthesis: 8, 9
- Propanoate metabolism: 7, 17
- Vitamin B2 metabolism: 7, 5
- Glyoxylate and dicarboxylate metabolism: 7, 8
- Sulfur metabolism: 7, 13
- Aminosugar metabolism: 7, 4
- Urea cycle: 6, 8
- Tyrosine metabolism: 6, 8
- Squalene and cholesterol synthesis: 5, 5
- Beta-alanine metabolism: 4, 6
- Nucleotide salvage pathway: 4, 5
- Cholesterol metabolism: 4, 2
- Fructose and mannose metabolism: 4, 6
- Inositol phosphate metabolism: 4, 2
- Unassigned: 4, 3
- Biotin metabolism: 3, 6
- Starch and sucrose metabolism: 3, 3
- tRNA Charging: 3, 3
- ROS detoxification: 3, 3
- Benzoate degradation: 2, 3
- Aminobenzoate degradation: 2, 4
- Pentose and glucuronate interconversions: 2, 3
- Glutathione metabolism: 2, 7
- Nucleotide sugar metabolism: 2, 2
- Galactose metabolism: 2, 2
- Ascorbate and aldarate metabolism: 2, 1
- Nitrogen metabolism: 2, 1
- Others: 2, 5
- Tetrahydrobiopterin metabolism: 1, 1
- Miscellaneous: 1, 1
- Geraniol degradation: 1, 1
- Biosynthesis of siderophore group nonribosomal peptides: 1, 1
- Oxidative phosphorylation: 1, 1
- Methane metabolism: 1, 1
- Lipoate metabolism: 1, 1
- Plant polysaccharide degradation: 1, 1
- Lipopolysaccharide biosynthesis: 1, 1